Pathway: Pathways in cancer - Eptesicus fuscus (big brown bat) (part 2 of 2)
KEGG pathway efus05200
Organism: Eptesicus fuscus (big brown bat) (Eukaryotes > Animals > Mammals > Chiroptera)
The steps and any description are KEGG's general ones. This genome's genes are matched to them by orthology.

Genes
- SMAD4 (103292171): mothers against decapentaplegic homolog 4 isoform X1 [K04501]
- CCND1 (103290903): G1/S-specific cyclin-D1 [K04503]
- PPARD (103295521): peroxisome proliferator-activated receptor delta isoform X1 [K04504]
- 103295254: transforming protein RhoA-like [K04513]
- RHOA (103298865): transforming protein RhoA [K04513]
- ROCK1 (103303158): rho-associated protein kinase 1 [K04514; EC 2.7.11.39]
- CAMK2G (103289578): calcium/calmodulin-dependent protein kinase type II subunit gamma isoform X1 [K04515; EC 2.7.11.17]
- CAMK2A (103295749): calcium/calmodulin-dependent protein kinase type II subunit alpha [K04515; EC 2.7.11.17]
- CAMK2D (103298154): calcium/calmodulin-dependent protein kinase type II subunit delta isoform X1 [K04515; EC 2.7.11.17]
- CAMK2B (103303624): calcium/calmodulin-dependent protein kinase type II subunit beta [K04515; EC 2.7.11.17]
- GNB1 (103295279): guanine nucleotide-binding protein G(I)/G(S)/G(T) subunit beta-1 isoform X3 [K04536]
- GNB2 (103285992): guanine nucleotide-binding protein G(I)/G(S)/G(T) subunit beta-2 [K04537]
- GNB4 (103286752): guanine nucleotide-binding protein subunit beta-4 isoform X1 [K04538]
- GNB5 (103287561): guanine nucleotide-binding protein subunit beta-5 [K04539]
- GNG3 (103303734): guanine nucleotide-binding protein G(I)/G(S)/G(O) subunit gamma-3 isoform X1 [K04540]
- GNG4 (103293513): guanine nucleotide-binding protein G(I)/G(S)/G(O) subunit gamma-4 [K04541]
- GNG5 (103284162): guanine nucleotide-binding protein G(I)/G(S)/G(O) subunit gamma-5 [K04542]
- 103286474: guanine nucleotide-binding protein G(I)/G(S)/G(O) subunit gamma-5-like [K04542]
- 103292609: guanine nucleotide-binding protein G(I)/G(S)/G(O) subunit gamma-5-like [K04542]
- 103297851: guanine nucleotide-binding protein G(I)/G(S)/G(O) subunit gamma-5-like [K04542]
- 103299657: guanine nucleotide-binding protein G(I)/G(S)/G(O) subunit gamma-5-like [K04542]
- 129150929: guanine nucleotide-binding protein G(I)/G(S)/G(O) subunit gamma-5-like [K04542]
- GNG7 (103294263): guanine nucleotide-binding protein G(I)/G(S)/G(O) subunit gamma-7 [K04543]
- GNG8 (114227350): guanine nucleotide-binding protein G(I)/G(S)/G(O) subunit gamma-8 [K04544]
- GNG10 (103286557): guanine nucleotide-binding protein G(I)/G(S)/G(O) subunit gamma-10 [K04545]
- 103292756: guanine nucleotide-binding protein G(I)/G(S)/G(O) subunit gamma-11 [K04546]
- GNG13 (103300750): guanine nucleotide-binding protein G(I)/G(S)/G(O) subunit gamma-13 [K04547]
- 114234933: guanine nucleotide-binding protein G(T) subunit gamma-T1-like [K04548]
- GNGT2 (103297082): guanine nucleotide-binding protein G(I)/G(S)/G(O) subunit gamma-T2 [K04549]
- BCL2L1 (103285583): bcl-2-like protein 1 [K04570]
- GNAI3 (103291154): guanine nucleotide-binding protein G(i) subunit alpha-3 [K04630]
- GNAI1 (103293295): guanine nucleotide-binding protein G(i) subunit alpha-1 isoform X1 [K04630]
- GNAI2 (103298642): guanine nucleotide-binding protein G(i) subunit alpha-2 [K04630]
- GNAS (103285782): guanine nucleotide-binding protein G(s) subunit alpha isoform X4 [K04632]
- 103285922: neuroendocrine secretory protein 55-like [K04632]
- 129147180: guanine nucleotide-binding protein G(q) subunit alpha [K04634]
- GNA11 (103294255): guanine nucleotide-binding protein subunit alpha-11 isoform X1 [K04635]
- GNA13 (103293115): guanine nucleotide-binding protein subunit alpha-13 [K04639]
- BMP4 (103283730): bone morphogenetic protein 4 isoform X1 [K04662]
- TGFBR1 (103286395): TGF-beta receptor type-1 isoform X1 [K04674; EC 2.7.11.30]
- SP1 (103285347): transcription factor Sp1 isoform X1 [K04684]
- CDKN2B (103297385): cyclin-dependent kinase 4 inhibitor B [K04685]
- IFNG (103292513): interferon gamma [K04687]
- RPS6KB2 (103291072): ribosomal protein S6 kinase beta-2 [K04688; EC 2.7.11.1]
- RPS6KB1 (103293178): ribosomal protein S6 kinase beta-1 isoform X1 [K04688; EC 2.7.11.1]
- STAT3 (103293093): signal transducer and activator of transcription 3 isoform X1 [K04692]
- PIM1 (103295567): serine/threonine-protein kinase pim-1 [K04702; EC 2.7.11.1]
- CBL (103293808): E3 ubiquitin-protein ligase CBL [K04707; EC 2.3.2.27]
- XIAP (103301896): E3 ubiquitin-protein ligase XIAP [K04725; EC 2.3.2.27]
- BID (103303807): BH3-interacting domain death agonist isoform X3 [K04726]
- NFKBIA (103301979): NF-kappa-B inhibitor alpha [K04734]
- RELA (103291087): transcription factor p65 isoform X1 [K04735]
- IL3RA (129150036): interleukin-3 receptor subunit alpha isoform X1 [K04737]
- CSF2RB (103288900): cytokine receptor common subunit beta [K04738]
- IL6R (103299022): interleukin-6 receptor subunit alpha isoform X2 [K05055]
- IL6ST (103303119): interleukin-6 receptor subunit beta [K05060]
- CSF3R (103294880): granulocyte colony-stimulating factor receptor isoform X1 [K05061]
- IL12RB1 (103299579): LOW QUALITY PROTEIN: interleukin-12 receptor subunit beta-1 [K05063]
- IL12RB2 (103284246): interleukin-12 receptor subunit beta-2 isoform X1 [K05064]
- IL23R (103284104): interleukin-23 receptor [K05065]
- CSF2RA (103304958): granulocyte-macrophage colony-stimulating factor receptor subunit alpha isoform X1 [K05066]
- 129150026: granulocyte-macrophage colony-stimulating factor receptor subunit alpha-like [K05066]
- IL5RA (103300377): interleukin-5 receptor subunit alpha [K05067]
- IL2RA (103304881): interleukin-2 receptor subunit alpha [K05068]
- IL2RB (103288895): interleukin-2 receptor subunit beta [K05069]
- METTL8 (103283323): tRNA N(3)-methylcytidine methyltransferase METTL8, mitochondrial isoform X1 [K05070]
- IL2RG (103304360): cytokine receptor common subunit gamma [K05070]
- 114226821: interleukin-4 receptor subunit alpha-like [K05071]
- 114228405: LOW QUALITY PROTEIN: interleukin-4 receptor subunit alpha-like [K05071]
- IL7R (103298082): interleukin-7 receptor subunit alpha [K05072]
- IL15RA (103298583): interleukin-15 receptor subunit alpha isoform X2 [K05074]
- IL13RA1 (103299992): interleukin-13 receptor subunit alpha-1 isoform X1 [K05076]
- EPOR (103301161): erythropoietin receptor [K05079]
- ERBB2 (103297187): receptor tyrosine-protein kinase erbB-2 isoform X1 [K05083; EC 2.7.10.1]
- IGF1R (103301950): insulin-like growth factor 1 receptor [K05087; EC 2.7.10.1]
- PDGFRB (103295746): platelet-derived growth factor receptor beta [K05089; EC 2.7.10.1]
- CSF1R (103295744): macrophage colony-stimulating factor 1 receptor [K05090; EC 2.7.10.1]
- KIT (103284972): mast/stem cell growth factor receptor Kit [K05091; EC 2.7.10.1]
- FLT3 (103296752): receptor-type tyrosine-protein kinase FLT3 [K05092; EC 2.7.10.1]
- FGFR2 (103302464): fibroblast growth factor receptor 2 isoform X1 [K05093; EC 2.7.10.1]
- FGFR3 (103294577): fibroblast growth factor receptor 3 isoform X1 [K05094; EC 2.7.10.1]
- FGFR4 (103287256): fibroblast growth factor receptor 4 isoform X3 [K05095; EC 2.7.10.1]
- FLT4 (103301676): vascular endothelial growth factor receptor 3 [K05097; EC 2.7.10.1]
- MET (103295948): hepatocyte growth factor receptor [K05099; EC 2.7.10.1]
- ALK (103305493): ALK tyrosine kinase receptor [K05119; EC 2.7.10.1]
- RET (103292852): proto-oncogene tyrosine-protein kinase receptor Ret [K05126; EC 2.7.10.1]
- IFNAR1 (103289928): interferon alpha/beta receptor 1 [K05130]
- IFNAR2 (103289837): interferon alpha/beta receptor 2 [K05131]
- IFNGR1 (103285013): interferon gamma receptor 1 [K05132]
- IFNGR2 (103289926): interferon gamma receptor 2 [K05133]
- IL6 (103292051): interleukin-6 [K05405]
- IL12A (103286786): interleukin-12 subunit alpha [K05406]
- IL12B (103291598): interleukin-12 subunit beta [K05425]
- IL23A (103292428): interleukin-23 subunit alpha [K05426]
- IL5 (103286870): interleukin-5 [K05428]
- IL2 (103287584): interleukin-2 [K05429]
- IL4 (103290101): interleukin-4 [K05430]
- IL7 (103283856): interleukin-7 isoform X1 [K05431]
- IL15 (103288051): interleukin-15 isoform X1 [K05433]
- IL13 (103290112): interleukin-13 [K05435]
- EPO (103285995): LOW QUALITY PROTEIN: erythropoietin [K05437]
- VEGFA (103296626): vascular endothelial growth factor A [K05448]
- VEGFC (103295457): vascular endothelial growth factor C [K05449]
- VEGFD (103298181): vascular endothelial growth factor D [K05449]
- FLT3LG (103297769): fms-related tyrosine kinase 3 ligand isoform X1 [K05454]
- IGF1 (103288953): insulin-like growth factor I isoform X1 [K05459]
- HGF (103293251): hepatocyte growth factor [K05460]
- KITLG (103288064): kit ligand isoform X2 [K05461]
- LAMC1 (103290016): laminin subunit gamma-1 [K05635]
- LAMB1 (103293759): laminin subunit beta-1 [K05636]
- LAMA2 (103285152): laminin subunit alpha-2 [K05637]
- LAMA1 (103304570): laminin subunit alpha-1 [K05637]
- NFE2L2 (103283287): nuclear factor erythroid 2-related factor 2 isoform X2 [K05638]
- 103284615: cadherin-1 [K05689]
- CTNNA1 (103286264): catenin alpha-1 isoform X2 [K05691]
- CTNNA3 (103289530): catenin alpha-3 [K05691]
- CTNNA2 (103300580): catenin alpha-2 isoform X1 [K05691]
- FN1 (103289335): fibronectin isoform X1 [K05717]
- ITGB1 (103299452): integrin beta-1 isoform X1 [K05719]
- PTK2 (103299759): focal adhesion kinase 1 isoform X3 [K05725; EC 2.7.10.2]
- PLCB1 (103285666): 1-phosphatidylinositol 4,5-bisphosphate phosphodiesterase beta-1 [K05858; EC 3.1.4.11]
- PLCB4 (103285667): 1-phosphatidylinositol 4,5-bisphosphate phosphodiesterase beta-4 [K05858; EC 3.1.4.11]
- PLCB2 (103287505): LOW QUALITY PROTEIN: 1-phosphatidylinositol 4,5-bisphosphate phosphodiesterase beta-2 [K05858; EC 3.1.4.11]
- PLCB3 (103302044): 1-phosphatidylinositol 4,5-bisphosphate phosphodiesterase beta-3 [K05858; EC 3.1.4.11]
- PLCG2 (103284403): 1-phosphatidylinositol 4,5-bisphosphate phosphodiesterase gamma-2 [K05859; EC 3.1.4.11]
- DLL3 (103284704): delta [K06051]
- DLL4 (103287326): delta [K06051]
- DLL1 (103304036): delta [K06051]
- JAG1 (103285675): protein jagged-1 isoform X1 [K06052]
- HES1 (103295178): transcription factor HES-1 [K06054]
- HES5 (129150176): hairy and enhancer of split 5 [K06055]
- 103293384: LOW QUALITY PROTEIN: histone deacetylase 1-like [K06067; EC 3.5.1.98]
- HDAC1 (103300141): histone deacetylase 1 isoform X1 [K06067; EC 3.5.1.98]
- HDAC2 (103303280): histone deacetylase 2 [K06067; EC 3.5.1.98]
- PTCH1 (103297886): protein patched homolog 1 [K06225]
- SMO (103297333): smoothened homolog [K06226]
- SUFU (103288518): suppressor of fused [K06229]
- GLI3 (103293958): zinc finger protein GLI3 [K06230]
- HHIP (103288122): hedgehog interacting protein [K06231]
- COL4A1 (103288231): collagen alpha-1(IV) chain [K06237]
- COL4A2 (103288305): collagen alpha-2(IV) chain [K06237]
- COL4A3 (103289387): collagen alpha-3(IV) chain [K06237]
- COL4A4 (103289388): collagen alpha-4(IV) chain [K06237]
- COL4A5 (103299486): collagen alpha-5(IV) chain isoform X1 [K06237]
- COL4A6 (103299489): collagen alpha-6(IV) chain [K06237]
- LAMA3 (103292196): laminin subunit alpha-3 isoform X1 [K06240]
- LAMA5 (103300280): laminin subunit alpha-5 [K06240]
- LAMA4 (103302909): laminin subunit alpha-4 [K06241]
- LAMB2 (103298900): laminin subunit beta-2 [K06243]
- 103300702: laminin, beta 2 [K06243]
- LAMB3 (103290074): laminin subunit beta-3 [K06244]
- LAMB4 (103293765): laminin subunit beta-4 [K06245]
- LAMC2 (103290017): laminin subunit gamma-2 [K06246]
- LAMC3 (103296167): laminin subunit gamma-3 [K06247]
- ITGA2B (103293222): integrin alpha-IIb [K06476]
- ITGA2 (103298090): integrin alpha-2 [K06481]
- ITGA3 (103297069): integrin alpha-3 [K06482]
- ITGA6 (103283312): integrin alpha-6 isoform X1 [K06485]
- ITGAV (103290656): integrin alpha-V [K06487]
- RB1 (103289677): retinoblastoma-associated protein isoform X1 [K06618]
- ABL1 (103296016): tyrosine-protein kinase ABL1 isoform X1 [K06619; EC 2.7.10.2]
- E2F3 (103290149): transcription factor E2F3 [K06620]
- 103297403: cyclin-dependent kinase inhibitor 2A [K06621]
- CDKN1B (103285100): cyclin-dependent kinase inhibitor 1B isoform X1 [K06624]
- CDKN1A (103295571): cyclin-dependent kinase inhibitor 1 [K06625]
- CCNE1 (103284864): G1/S-specific cyclin-E1 [K06626]
- CCNE2 (103292334): G1/S-specific cyclin-E2 isoform X2 [K06626]
- CCNA2 (103301644): cyclin-A2 isoform X1 [K06627]
- CCNA1 (103303305): cyclin-A1 [K06627]
- MDM2 (103292522): E3 ubiquitin-protein ligase Mdm2 isoform X1 [K06643; EC 2.3.2.27]
- DCC (103292138): netrin receptor DCC [K06765]
- FOXO1 (103295646): forkhead box protein O1 [K07201]
- MTOR (103295323): serine/threonine-protein kinase mTOR [K07203; EC 2.7.11.1]
- IKBKB (103288179): inhibitor of nuclear factor kappa-B kinase subunit beta [K07209; EC 2.7.11.10]
- IKBKG (103302255): NF-kappa-B essential modulator [K07210]
- SLC2A1 (103294834): solute carrier family 2, facilitated glucose transporter member 1 isoform X2 [K07299]
- ARHGEF12 (103293801): rho guanine nucleotide exchange factor 12 isoform X2 [K07532]
- GNB3 (103289027): guanine nucleotide-binding protein G(I)/G(S)/G(T) subunit beta-3 isoform X1 [K07825]
- GNG2 (103283745): guanine nucleotide-binding protein G(I)/G(S)/G(O) subunit gamma-2 [K07826]
- KRAS (103285154): GTPase KRas isoform X1 [K07827]
- NRAS (103291212): GTPase NRas [K07828]
- RALA (103293905): ras-related protein Ral-A [K07834]
- RALB (103287731): ras-related protein Ral-B [K07835]
- RAC2 (103288892): ras-related C3 botulinum toxin substrate 2 [K07860]
- RAC3 (103298339): ras-related C3 botulinum toxin substrate 3 [K07861]
- RASSF5 (103297480): ras association domain-containing protein 5 isoform X2 [K08015]
- ADCY1 (103303616): adenylate cyclase type 1 [K08041; EC 4.6.1.1]
- ADCY2 (103305103): adenylate cyclase type 2 [K08042; EC 4.6.1.1]
- ADCY3 (103305553): adenylate cyclase type 3 [K08043; EC 4.6.1.1]
- ADCY4 (103301470): adenylate cyclase type 4 [K08044; EC 4.6.1.1]
- ADCY5 (103298761): adenylate cyclase type 5 [K08045; EC 4.6.1.1]
- ADCY6 (103285248): adenylate cyclase type 6 isoform X1 [K08046; EC 4.6.1.1]
- ADCY7 (103295862): adenylate cyclase type 7 [K08047; EC 4.6.1.1]
- ADCY8 (103302409): adenylate cyclase type 8 [K08048; EC 4.6.1.1]
- ADCY9 (103286155): adenylate cyclase type 9 isoform X1 [K08049; EC 4.6.1.1]
- HIF1A (103283673): hypoxia-inducible factor 1-alpha [K08268]
- RUNX1 (103289919): runt-related transcription factor 1 [K08367]
- LPAR5 (103289119): lysophosphatidic acid receptor 5 [K08390]
- RXRA (103295987): retinoic acid receptor RXR-alpha isoform X1 [K08524]
- RXRB (103303031): retinoid X receptor beta [K08525]
- RXRG (103296499): retinoid X receptor gamma [K08526]
- RARA (103289024): retinoic acid receptor alpha isoform X1 [K08527]
- RARB (103297003): retinoic acid receptor beta [K08528]
- PPARG (103295703): peroxisome proliferator-activated receptor gamma [K08530]
- ESR1 (103301582): estrogen receptor [K08550]
- ESR2 (103283663): estrogen receptor beta [K08551]
- AR (103302729): androgen receptor isoform X1 [K08557]
- 103291033: baculoviral IAP repeat-containing protein 5-like [K08731]
- BIRC5 (103298251): baculoviral IAP repeat-containing protein 5 [K08731]
- RALGDS (103305000): ral guanine nucleotide dissociation stimulator isoform X1 [K08732]
- APPL1 (103290405): DCC-interacting protein 13-alpha isoform X1 [K08733]
- MLH1 (103297407): DNA mismatch repair protein MLH1 [K08734]
- MSH2 (103305646): DNA mismatch repair protein MSH2 [K08735]
- MSH3 (103305354): DNA mismatch repair protein MSH3 [K08736]
- MSH6 (103305411): DNA mismatch repair protein MSH6 [K08737]
- 103291881: cytochrome c [K08738]
- 103292869: cytochrome c [K08738]
- 103300565: cytochrome c [K08738]
- 103303075: cytochrome c [K08738]
- 103305670: cytochrome c [K08738]
- 129150288: cytochrome c [K08738]
- RALBP1 (103304527): ralA-binding protein 1 isoform X1 [K08773]
- TGFA (103291446): protransforming growth factor alpha [K08774]
- BRCA2 (103301241): breast cancer type 2 susceptibility protein [K08775]
- DAPK2 (103283827): death-associated protein kinase 2 isoform X1 [K08803; EC 2.7.11.1]
- DAPK1 (103286490): death-associated protein kinase 1 [K08803; EC 2.7.11.1]
- DAPK3 (103294235): death-associated protein kinase 3 [K08803; EC 2.7.11.1]
- PIM2 (103301291): serine/threonine-protein kinase pim-2 isoform X3 [K08806; EC 2.7.11.1]
- ARAF (103296401): serine/threonine-protein kinase A-Raf [K08845; EC 2.7.11.1]
- BCR (103300380): breakpoint cluster region protein [K08878; EC 2.7.11.1]
- CEBPA (103284477): CCAAT/enhancer binding protein (C/EBP), alpha [K09055]
- HEY2 (103283363): hairy and enhancer of split related with YRPW motif [K09091]
- HEY1 (103283852): hairy and enhancer of split related with YRPW motif [K09091]
- HEYL (103294764): hairy and enhancer of split related with YRPW motif [K09091]
- EPAS1 (103305653): endothelial PAS domain-containing protein 1 isoform X1 [K09095]
- ARNT (103299034): aryl hydrocarbon receptor nuclear translocator isoform X1 [K09097]
- NCOA1 (103305555): nuclear receptor coactivator 1 [K09101; EC 2.3.1.48]
- CCDC6 (103289547): coiled-coil domain-containing protein 6 [K09288]
- NCOA4 (103292897): nuclear receptor coactivator 4 [K09289]
- TPM3 (103298926): tropomyosin alpha-3 chain isoform X2 [K09290]
- TPR (103290033): nucleoprotein TPR [K09291]
- TFG (103302609): protein TFG [K09292]
- PAX8 (103303244): paired box protein 8 [K09293]
- NKX3-1 (103295060): homeobox protein Nkx-3.1 [K09348]
- E2F2 (103292075): transcription factor E2F2 [K09389]
- SPI1 (103290832): transcription factor PU.1 [K09438]
- MITF (103297449): microphthalmia-associated transcription factor [K09455]
- HSP90B1 (103288948): endoplasmin isoform X1 [K09487]
- EGLN2 (103284295): prolyl hydroxylase EGLN2 isoform X1 [K09592; EC 1.14.11.29]
- EGLN1 (103293430): egl nine homolog 1 isoform X1 [K09592; EC 1.14.11.29]
- EGLN3 (103300303): prolyl hydroxylase EGLN3 [K09592; EC 1.14.11.29]
- AGT (103293490): angiotensinogen [K09821]
- TRAF4 (103291725): TNF receptor-associated factor 4 [K09848]
- TRAF5 (103290060): TNF receptor-associated factor 5 [K09849]
- RASSF1 (103298589): ras association domain-containing protein 1 isoform X1 [K09850]
- 129150475: interleukin-8-like [K10030]
- CXCL8 (129150773): interleukin-8 [K10030]
- CXCL12 (103292845): stromal cell-derived factor 1 isoform X1 [K10031]
- RUNX1T1 (103292351): protein CBFA2T1 [K10053]
- PML (103300198): protein PML isoform X1 [K10054; EC 2.3.2.-]
- ZBTB16 (103293764): zinc finger and BTB domain-containing protein 16 [K10055]
- JUP (103293108): junction plakoglobin [K10056]
- PMAIP1 (103293277): phorbol-12-myristate-13-acetate-induced protein 1 [K10131]
- BBC3 (103297683): bcl-2-binding component 3 isoform X1 [K10132]
- DDB2 (103291020): DNA damage-binding protein 2 [K10140]
- CCND2 (103288032): G1/S-specific cyclin-D2 [K10151]
- CCND3 (103301919): G1/S-specific cyclin-D3 isoform X1 [K10152]
- KEAP1 (103301129): kelch-like ECH-associated protein 1 [K10456]
- ZBTB17 (103292023): zinc finger and BTB domain-containing protein 17 isoform X1 [K10500]
- PTCH2 (103294797): patched 2 [K11101]
- TERT (103305120): telomerase reverse transcriptase isoform X1 [K11126; EC 2.7.7.49]
- JAK1 (103284092): tyrosine-protein kinase JAK1 [K11217; EC 2.7.10.2]
- JAK3 (103299558): tyrosine-protein kinase JAK3 [K11218; EC 2.7.10.2]
- STAT1 (103290572): signal transducer and activator of transcription 1-alpha/beta isoform X1 [K11220]
- STAT2 (103292429): signal transducer and activator of transcription 2 [K11221]
- STAT4 (103290571): signal transducer and activator of transcription 4 [K11222]
- 103293234: signal transducer and activator of transcription 5A isoform X1 [K11223]
- STAT5B (103293235): signal transducer and activator of transcription 5B isoform X1 [K11224]
- STAT6 (103292452): signal transducer and activator of transcription 6 isoform X2 [K11225]
- NCOA3 (103304346): nuclear receptor coactivator 3 isoform X1 [K11256; EC 2.3.1.48]
- PTGS2 (103290037): prostaglandin G/H synthase 2 [K11987; EC 1.14.99.1]
- SHH (103299591): sonic hedgehog protein isoform X1 [K11988]
- ARHGEF1 (103303218): rho guanine nucleotide exchange factor 1 [K12330]
- ARHGEF11 (103299003): rho guanine nucleotide exchange factor 11 isoform X4 [K12331]
- RASGRP2 (103302054): RAS guanyl-releasing protein 2 [K12361]
- RASGRP3 (103283126): ras guanyl-releasing protein 3 [K12362]
- RASGRP4 (103284349): RAS guanyl-releasing protein 4 [K12363]
- NOS2 (103291698): nitric oxide synthase, inducible [K13241; EC 1.14.13.39]
- TGFB1 (103284692): transforming growth factor beta-1 proprotein [K13375]
- TGFB2 (103293466): transforming growth factor beta-2 proprotein [K13376]
- TGFB3 (103283554): transforming growth factor beta-3 proprotein [K13377]
- IGF2 (103303256): insulin-like growth factor II [K13769]
- BAK1 (103303014): bcl-2 homologous antagonist/killer [K14021]
- EML4 (103305441): echinoderm microtubule-associated protein-like 4 isoform X1 [K15420]
- ARNT2 (103304289): aryl hydrocarbon receptor nuclear translocator 2 [K15589]
- BIRC3 (103292960): baculoviral IAP repeat-containing protein 3 [K16060]
- BIRC2 (103292961): baculoviral IAP repeat-containing protein 2 [K16060]
- BCL2L11 (103302915): bcl-2-like protein 11 isoform X1 [K16341]
- EDN1 (103290176): endothelin-1 [K16366]
- GLI1 (103292461): zinc finger protein GLI1 [K16797]
- GLI2 (103287730): zinc finger protein GLI2 [K16798]
- VEGFB (103302042): vascular endothelial growth factor B isoform X2 [K16858]
- PGF (103283571): placenta growth factor isoform X1 [K16859]
- PDGFB (103288853): platelet-derived growth factor subunit B isoform X2 [K17386]
- ROCK2 (103305588): rho-associated protein kinase 2 [K17388; EC 2.7.11.39]
- E2F1 (103293372): transcription factor E2F1 [K17454]
- FGF1 (103285537): fibroblast growth factor 1 [K18496]
- FGF2 (129149245): fibroblast growth factor 2 [K18497]
- KIF7 (103304384): kinesin-like protein KIF7 [K18806]
- PLEKHG5 (103295293): pleckstrin homology domain-containing family G member 5 isoform X1 [K19464]
- PRKCB (103296210): protein kinase C beta type isoform X1 [K19662; EC 2.7.11.13]
- PRKCG (103303678): protein kinase C gamma type [K19663; EC 2.7.11.13]
- NOTCH2 (103291357): Notch 2 [K20994]
- NOTCH3 (103300913): Notch 3 [K20995]
- NOTCH4 (103300515): Notch 4 [K20996]
- BMP2 (103285662): bone morphogenetic protein 2 [K21283]
- JAG2 (103301819): jagged-2 [K21635]
- TXNRD2 (103287192): thioredoxin reductase 2, mitochondrial isoform X1 [K22182; EC 1.8.1.9]
- TXNRD1 (103288942): thioredoxin reductase 1, cytoplasmic isoform X1 [K22182; EC 1.8.1.9]
- TXNRD3 (103302412): thioredoxin reductase 3 isoform X4 [K22182; EC 1.8.1.9]
- FGF23 (103288115): fibroblast growth factor 23 [K22428]
- FGF21 (103297653): fibroblast growth factor 21 [K22429]
- FGF19 (103291053): fibroblast growth factor 19 [K22603]
- SMAD3 (103283787): mothers against decapentaplegic homolog 3 [K23605]
- GSTP1 (103291067): glutathione S-transferase P [K23790; EC 2.5.1.18]
